Organism: Micromonas commoda
Source: MapMan bin assignment (PLAZA 5.0)

Transporter (4):
MCO01G378, MCO01G589, MCO01G627, MCO13G356

Regulatory factor (2):
MCO01G552, MCO01G762

MapMan bin: Nutrient uptake > nitrogen assimilation > nitrate uptake system
Identifier: 25.1.2
Parent bin: Nutrient uptake > nitrogen assimilation
Child terms with annotated genes: Nutrient uptake > nitrogen assimilation > nitrate uptake system > nitrate transporter (NRT2) (4); Nutrient uptake > nitrogen assimilation > nitrate uptake system > regulatory factor (NRT3) (2)
